Fructose and mannose metabolism in Shewanella psychrophila WP2
Subsystem of EMBL GEMs Shewanella psychrophila WP2, a genome-scale metabolic model of Shewanella psychrophila WP2. It holds 3 reactions and 2 genes.
The model file names no subsystems; reactions are grouped by the subsystem or pathway that their identifiers have in BiGG, VMH, KEGG or MetaCyc, so a group may be only a fragment of its pathway.

reaction | equation | compartment | EC | gene rule | PMID
FBA2: D Fructose 1 phosphate D glyceraldehyde 3 phosphate lyase | D-Fructose 1-phosphate <=> Dihydroxyacetone phosphate + D-Glyceraldehyde | cytosol | 4.1.2.13 | - | -
MAN1PT: Mannose 1 phosphate guanylyltransferase | GTP + H+ + D-Mannose 1-phosphate => GDP-D-mannose + Diphosphate | cytosol | 2.7.7.13 | WP_077753832.1 | -
SBTD_D2: D sorbitol dehydrogenase  D fructose producing | NAD+ + D-Sorbitol => D-Fructose + H+ + NADH | cytosol | 1.1.1.15 | WP_077751472.1 | -

Genes: WP_077753832.1, WP_077751472.1